Organism: Leptospira kirschneri str. 200802841. Proteins placed by automatic annotation (unreviewed entries).

Sub-pathway: 7,8-dihydroneopterin triphosphate from GTP
Step 1 of 1: GTP cyclohydrolase I (EC 3.5.4.16). Genes: folE (LEP1GSC131_4064, A0A828Y776)
  GTP + H2O = 7,8-dihydroneopterin 3'-triphosphate + formate + H(+) [RHEA:17473]

Pathway: 7,8-dihydroneopterin triphosphate biosynthesis (cofactor biosynthesis) in Leptospira kirschneri str. 200802841.
